Novobiocin biosynthesis - Deinococcus deserti
KEGG pathway ddr00401
Organism: Deinococcus deserti (Prokaryotes > Bacteria > Deinococcota > Deinococcus)
Genes are placed on KEGG's reference pathway by orthology. The organism may not use every step.
Class: Metabolism > Biosynthesis of other secondary metabolites

[Reactions]
  L-Tyrosine <=> 3-(4-Hydroxyphenyl)pyruvate. L-Tyrosine + 2-Oxoglutarate <=> 3-(4-Hydroxyphenyl)pyruvate + L-Glutamate (R00734, EC 2.6.1.1, 2.6.1.9). Catalysed by aspartate aminotransferase: Deide_14530; histidinol-phosphate aminotransferase: Deide_02400, hisC (Deide_2p01710).
  Prephenate => 3-(4-Hydroxyphenyl)pyruvate. Prephenate + NAD+ <=> 3-(4-Hydroxyphenyl)pyruvate + CO2 + NADH + H+ (R01728, EC 1.3.1.12). Catalysed by prephenate dehydrogenase: Deide_10960.
